MapMan bin: Amino acid metabolism > biosynthesis > serine family > glycine
Species: Spirodela polyrhiza
Database: MapMan bin assignment (PLAZA 5.0)
Identifier: 4.1.4.3
Parent bin: Amino acid metabolism > biosynthesis > serine family
Child terms with annotated genes: Amino acid metabolism > biosynthesis > serine family > glycine > serine hydroxymethyltransferase (SHM) (2)

Amino acid metabolism > biosynthesis > serine family > glycine > serine hydroxymethyltransferase (SHM) (2):
Spipo7G0041200, Spipo13G0029600
